# Phenazine biosynthesis - Pannonibacter phragmitetus
KEGG pathway pphr00405
Organism: Pannonibacter phragmitetus (Prokaryotes > Bacteria > Alphaproteobacteria > Pannonibacter)
Projected from a reference pathway through KEGG orthologs, so not all of it need apply to this organism.
Class: Metabolism > Biosynthesis of other secondary metabolites

Reactions
  (5S,6S)-6-Amino-5-hydroxycyclohexa-1,3-diene-1-carboxylate <=> (1R,6S)-6-Amino-5-oxocyclohex-2-ene-1-carboxylate (R09707, EC 5.3.3.17). Catalysed by trans-2,3-dihydro-3-hydroxyanthranilate isomerase: APZ00_14575.
  5-Methylphenazine-1-carboxylate => Pyocyanine. 5-Methylphenazine-1-carboxylate + NADH + Oxygen <=> Pyocyanine + NAD+ + CO2 + H2O (R11346, EC 1.14.13.218). Catalysed by 5-methylphenazine-1-carboxylate 1-monooxygenase: APZ00_18290.
  Phenazine-1-carboxylate => 1-Hydroxyphenazine. Phenazine-1-carboxylate + NADH + Oxygen + H+ <=> 1-Hydroxyphenazine + NAD+ + CO2 + H2O (R11578, EC 1.14.13.218). Catalysed by 5-methylphenazine-1-carboxylate 1-monooxygenase: APZ00_18290.
